Protein modification > lipidation > glycophosphatidylinositol (GPI) anchor addition > GPI pre-assembly
Medicago truncatula, MapMan bin assignment (PLAZA 5.0)

Identifier: 18.3.4.1
Parent bin: Protein modification > lipidation > glycophosphatidylinositol (GPI) anchor addition
Child terms with annotated genes: Protein modification > lipidation > glycophosphatidylinositol (GPI) anchor addition > GPI pre-assembly > GPI N-acetylglucosamine transferase complex (11); Protein modification > lipidation > glycophosphatidylinositol (GPI) anchor addition > GPI pre-assembly > N-acetylglucosaminyl-phosphatidylinositol de-N-acetylase (PIG-L) (1); Protein modification > lipidation > glycophosphatidylinositol (GPI) anchor addition > GPI pre-assembly > mannosyltransferase-I complex (4); Protein modification > lipidation > glycophosphatidylinositol (GPI) anchor addition > GPI pre-assembly > mannosyltransferase-II (PIG-V) (1); Protein modification > lipidation > glycophosphatidylinositol (GPI) anchor addition > GPI pre-assembly > mannosyltransferase-III (PIG-B) (1); Protein modification > lipidation > glycophosphatidylinositol (GPI) anchor addition > GPI pre-assembly > phosphoethanolamine transferase-I (PIG-N) (2); Protein modification > lipidation > glycophosphatidylinositol (GPI) anchor addition > GPI pre-assembly > phosphoethanolamine transferase-II (PIG-F) (1); Protein modification > lipidation > glycophosphatidylinositol (GPI) anchor addition > GPI pre-assembly > phosphodiesterase (PIG-O) (1)

Protein modification > lipidation > glycophosphatidylinositol (GPI) anchor addition > GPI pre-assembly > GPI N-acetylglucosamine transferase complex (11):
- Medtr2g022850
- Medtr7g006210
- Medtr3g018660
- Medtr4g089065
- Medtr2g095220
- Medtr7g090600
- Medtr2g084540
- Medtr7g102340
- Medtr8g446540
- Medtr3g077990
- Medtr7g005770

Protein modification > lipidation > glycophosphatidylinositol (GPI) anchor addition > GPI pre-assembly > N-acetylglucosaminyl-phosphatidylinositol de-N-acetylase (PIG-L) (1):
- Medtr4g094538

Protein modification > lipidation > glycophosphatidylinositol (GPI) anchor addition > GPI pre-assembly > mannosyltransferase-I complex (4):
- Medtr1g058230
- Medtr6g051670
- Medtr8g040610
- Medtr8g066330

Protein modification > lipidation > glycophosphatidylinositol (GPI) anchor addition > GPI pre-assembly > mannosyltransferase-II (PIG-V) (1):
- Medtr4g084070

Protein modification > lipidation > glycophosphatidylinositol (GPI) anchor addition > GPI pre-assembly > mannosyltransferase-III (PIG-B) (1):
Medtr4g129500

Protein modification > lipidation > glycophosphatidylinositol (GPI) anchor addition > GPI pre-assembly > phosphoethanolamine transferase-I (PIG-N) (2):
- Medtr7g038700
- Medtr7g030060

Protein modification > lipidation > glycophosphatidylinositol (GPI) anchor addition > GPI pre-assembly > phosphoethanolamine transferase-II (PIG-F) (1):
- Medtr3g110270

Protein modification > lipidation > glycophosphatidylinositol (GPI) anchor addition > GPI pre-assembly > phosphodiesterase (PIG-O) (1):
- Medtr4g123557
